Oxidative phosphorylation - Sphingosinicella sp. BN140058
KEGG pathway sphs00190
Organism: Sphingosinicella sp. BN140058 (Prokaryotes > Bacteria > Alphaproteobacteria > Sphingosinicella)
Genes are placed on KEGG's reference pathway by orthology. The organism may not use every step.
Class: Metabolism > Energy metabolism

## Reactions
* Succinate + Quinone => Fumarate + Hydroquinone. Quinone + Succinate <=> Hydroquinone + Fumarate (R02164, EC 1.3.5.1). Catalysed by succinate dehydrogenase flavoprotein subunit: ETR14_14890; succinate dehydrogenase iron-sulfur subunit: ETR14_14995; succinate dehydrogenase cytochrome b subunit: sdhC (ETR14_14880); succinate dehydrogenase membrane anchor subunit: sdhD (ETR14_14885).
* Ubiquinone + NADH + H+ => Ubiquinol + NAD+. Ubiquinone + NADH + H+ + 4 H+ <=> Ubiquinol + NAD+ + 4 H+ (R11945, EC 7.1.1.2). Catalysed by NADH-quinone oxidoreductase subunit A: ETR14_22535; NADH-quinone oxidoreductase subunit B: ETR14_22540; NADH-quinone oxidoreductase subunit C: ETR14_22545; NADH-quinone oxidoreductase subunit D: ETR14_22550; NADH-quinone oxidoreductase subunit E: nuoE (ETR14_22555); NADH-quinone oxidoreductase subunit F: nuoF (ETR14_22560); NADH-quinone oxidoreductase subunit G: ETR14_22570; NADH-quinone oxidoreductase subunit H: nuoH (ETR14_22575); NADH-quinone oxidoreductase subunit I: nuoI (ETR14_22580); NADH-quinone oxidoreductase subunit J: ETR14_22585; NADH-quinone oxidoreductase subunit K: nuoK (ETR14_22590); NADH-quinone oxidoreductase subunit L: ETR14_22595; NADH-quinone oxidoreductase subunit M: ETR14_22600; NADH-quinone oxidoreductase subunit N: nuoN (ETR14_22605).

## Other genes on the map
* cyoD (ETR14_00900): cytochrome o ubiquinol oxidase subunit IV [K02300]
* cyoC (ETR14_00905): cytochrome o ubiquinol oxidase subunit III [K02299]
* cyoB (ETR14_00910): cytochrome o ubiquinol oxidase subunit I [K02298; EC 7.1.1.3]
* cyoA (ETR14_00915): ubiquinol oxidase subunit II [K02297; EC 7.1.1.3]
* cyoD (ETR14_01640): cytochrome o ubiquinol oxidase subunit IV [K02300]
* cyoC (ETR14_01645): cytochrome o ubiquinol oxidase subunit III [K02299]
* cyoB (ETR14_01650): cytochrome o ubiquinol oxidase subunit I [K02298; EC 7.1.1.3]
* cyoA (ETR14_01655): ubiquinol oxidase subunit II [K02297; EC 7.1.1.3]
* ETR14_02230: F-type H+-transporting ATPase subunit b [K02109]
* ETR14_02235: F-type H+-transporting ATPase subunit b [K02109]
* ETR14_02240: F-type H+-transporting ATPase subunit c [K02110]
* ETR14_02245: F-type H+-transporting ATPase subunit a [K02108]
* ETR14_02495: F-type H+-transporting ATPase subunit delta [K02113]
* ETR14_02500: F0F1 ATP synthase subunit alpha [K02111; EC 7.1.2.2, 7.2.2.1]
* ETR14_02505: F-type H+-transporting ATPase subunit gamma [K02115]
* atpD (ETR14_02510): F0F1 ATP synthase subunit beta [K02112; EC 7.1.2.2, 7.2.2.1]
* ETR14_02515: F-type H+-transporting ATPase subunit epsilon [K02114]
* ETR14_06605: cytochrome c [K08738]
* ETR14_07605: heme A synthase [K02259; EC 1.17.99.9]
* ETR14_09305: cytochrome c oxidase subunit 3 [K02276; EC 7.1.1.9]
* ETR14_09310: cytochrome c oxidase assembly protein subunit 11 [K02258]
* ETR14_09315: protoheme IX farnesyltransferase [K02257; EC 2.5.1.141]
* ctaD (ETR14_09320): cytochrome c oxidase subunit I [K02274; EC 7.1.1.9]
* coxB (ETR14_09325): cytochrome c oxidase subunit II [K02275; EC 7.1.1.9]
* ETR14_09625: inorganic diphosphatase [K01507; EC 3.6.1.1]
* ETR14_14205: cytochrome c [K08738]
* ccoN (ETR14_20900): cytochrome-c oxidase, cbb3-type subunit I [K00404; EC 7.1.1.9]
* ccoO (ETR14_20905): cytochrome-c oxidase, cbb3-type subunit II [K00405]
* ETR14_20910: cytochrome c oxidase cbb3-type subunit IV [K00407]
* ccoP (ETR14_20915): cytochrome-c oxidase, cbb3-type subunit III [K00406]
* ETR14_22230: ubiquinol-cytochrome c reductase cytochrome b subunit [K00412]
* ETR14_23855: RNA degradosome polyphosphate kinase [K00937; EC 2.7.4.1]
* ETR14_25905: ubiquinol-cytochrome c reductase cytochrome c1 subunit [K00413]
* ETR14_25910: ubiquinol-cytochrome c reductase cytochrome b subunit [K00412]
* petA (ETR14_25915): ubiquinol-cytochrome c reductase iron-sulfur subunit [K00411; EC 7.1.1.8]

## Compounds on the reference map, across all species
H2O; ATP; NAD+; NADH; Oxygen; ADP; Orthophosphate; Diphosphate; Succinate; H+; Fumarate; Triphosphate

## Modules complete in this genome
* Cytochrome c oxidase, cbb3-type (M00156)
* NADH:quinone oxidoreductase, prokaryotes (M00144)
* Succinate dehydrogenase, prokaryotes (M00149)
* Cytochrome bc1 complex respiratory unit (M00151)
* Cytochrome c oxidase, prokaryotes (M00155)
* Cytochrome o ubiquinol oxidase (M00417)
* F-type ATPase, prokaryotes and chloroplasts (M00157)
